D-ribose degradation in Natribacillus halophilus

Class: Carbohydrate metabolism. Proteins placed by automatic annotation (unreviewed entries).

Sub-pathway: D-ribose 5-phosphate from beta-D-ribopyranose
Step 2 of 2: ribokinase (EC 2.7.1.15). Genes: rbsK (SAMN04488123_10257, A0A1G8KEH1)
  D-ribose + ATP = D-ribose 5-phosphate + ADP + H(+) [RHEA:13697]
